Brevinema_sp__NWS_MAG_00003__testmultiplegenomes_RAST_fbamodel_SEED_model (TheMEMOLab/SalmonMicrobialGenomeAtlas_SMGA): Reactions with no subsystem (part 2 of 2)
Organism: Brevinema sp.
156 reactions and 118 genes.

reaction | equation | compartment | EC | gene rule | PMID
15-methyl-trans-hexa-dec-2-enoyl-ACP:NAD+ oxidoreductase (A-specific) | NADH + H+ + 15-methyl-trans-hexa-dec-2-enoyl-ACP → NAD + 15-methyl-hexa-decanoyl-ACP | cytosol_0 | 1.3.1.0 | Brevinema_sp._NWS_MAG_00003__testmultiplegenomes.RAST.CDS.974 | -
FACOAL170(anteiso) | ATP + CoA + fa12 → PPi + AMP + fa12coa | cytosol_0 | 6.2.1.3 | Brevinema_sp._NWS_MAG_00003__testmultiplegenomes.RAST.CDS.681 | -
anteisoheptadecanoyl-1-acylglycerol-3-phosphate O-acyltransferase | fa12coa + 1-anteisoheptadecanoyl-sn-glycerol 3-phosphate → CoA + H+ + 1,2-dianteisoheptadecanoyl-sn-glycerol 3-phosphate | cytosol_0 | 2.3.1.51 | Brevinema_sp._NWS_MAG_00003__testmultiplegenomes.RAST.CDS.924 | -
Protein biosynthesis | → Protein biosynthesis | cytosol_0 | - | (Brevinema_sp._NWS_MAG_00003__testmultiplegenomes.RAST.CDS.145 and Brevinema_sp._NWS_MAG_00003__testmultiplegenomes.RAST.CDS.6 and Brevinema_sp._NWS_MAG_00003__testmultiplegenomes.RAST.CDS.118 and Brevinema_sp._NWS_MAG_00003__testmultiplegenomes.RAST.CDS.549 and Brevinema_sp._NWS_MAG_00003__testmultiplegenomes.RAST.CDS.119 and Brevinema_sp._NWS_MAG_00003__testmultiplegenomes.RAST.CDS.256 and Brevinema_sp._NWS_MAG_00003__testmultiplegenomes.RAST.CDS.240 and Brevinema_sp._NWS_MAG_00003__testmultiplegenomes.RAST.CDS.109 and Brevinema_sp._NWS_MAG_00003__testmultiplegenomes.RAST.CDS.41 and Brevinema_sp._NWS_MAG_00003__testmultiplegenomes.RAST.CDS.530 and Brevinema_sp._NWS_MAG_00003__testmultiplegenomes.RAST.CDS.56 and Brevinema_sp._NWS_MAG_00003__testmultiplegenomes.RAST.CDS.134 and Brevinema_sp._NWS_MAG_00003__testmultiplegenomes.RAST.CDS.243 and Brevinema_sp._NWS_MAG_00003__testmultiplegenomes.RAST.CDS.75 and Brevinema_sp._NWS_MAG_00003__testmultiplegenomes.RAST.CDS.391 and Brevinema_sp._NWS_MAG_00003__testmultiplegenomes.RAST.CDS.163 and Brevinema_sp._NWS_MAG_00003__testmultiplegenomes.RAST.CDS.886 and Brevinema_sp._NWS_MAG_00003__testmultiplegenomes.RAST.CDS.132 and Brevinema_sp._NWS_MAG_00003__testmultiplegenomes.RAST.CDS.1052 and Brevinema_sp._NWS_MAG_00003__testmultiplegenomes.RAST.CDS.133 and Brevinema_sp._NWS_MAG_00003__testmultiplegenomes.RAST.CDS.931 and Brevinema_sp._NWS_MAG_00003__testmultiplegenomes.RAST.CDS.146 and Brevinema_sp._NWS_MAG_00003__testmultiplegenomes.RAST.CDS.147 and Brevinema_sp._NWS_MAG_00003__testmultiplegenomes.RAST.CDS.605 and Brevinema_sp._NWS_MAG_00003__testmultiplegenomes.RAST.CDS.666 and Brevinema_sp._NWS_MAG_00003__testmultiplegenomes.RAST.CDS.138 and Brevinema_sp._NWS_MAG_00003__testmultiplegenomes.RAST.CDS.477 and Brevinema_sp._NWS_MAG_00003__testmultiplegenomes.RAST.CDS.491 and Brevinema_sp._NWS_MAG_00003__testmultiplegenomes.RAST.CDS.130 and Brevinema_sp._NWS_MAG_00003__testmultiplegenomes.RAST.CDS.137 and Brevinema_sp._NWS_MAG_00003__testmultiplegenomes.RAST.CDS.223 and Brevinema_sp._NWS_MAG_00003__testmultiplegenomes.RAST.CDS.127 and Brevinema_sp._NWS_MAG_00003__testmultiplegenomes.RAST.CDS.122 and Brevinema_sp._NWS_MAG_00003__testmultiplegenomes.RAST.CDS.446 and Brevinema_sp._NWS_MAG_00003__testmultiplegenomes.RAST.CDS.135 and Brevinema_sp._NWS_MAG_00003__testmultiplegenomes.RAST.CDS.32 and Brevinema_sp._NWS_MAG_00003__testmultiplegenomes.RAST.CDS.136 and Brevinema_sp._NWS_MAG_00003__testmultiplegenomes.RAST.CDS.722 and Brevinema_sp._NWS_MAG_00003__testmultiplegenomes.RAST.CDS.129 and Brevinema_sp._NWS_MAG_00003__testmultiplegenomes.RAST.CDS.149 and Brevinema_sp._NWS_MAG_00003__testmultiplegenomes.RAST.CDS.113 and Brevinema_sp._NWS_MAG_00003__testmultiplegenomes.RAST.CDS.141 and Brevinema_sp._NWS_MAG_00003__testmultiplegenomes.RAST.CDS.224 and Brevinema_sp._NWS_MAG_00003__testmultiplegenomes.RAST.CDS.150 and Brevinema_sp._NWS_MAG_00003__testmultiplegenomes.RAST.CDS.348 and Brevinema_sp._NWS_MAG_00003__testmultiplegenomes.RAST.CDS.125 and Brevinema_sp._NWS_MAG_00003__testmultiplegenomes.RAST.CDS.139 and Brevinema_sp._NWS_MAG_00003__testmultiplegenomes.RAST.CDS.900 and Brevinema_sp._NWS_MAG_00003__testmultiplegenomes.RAST.CDS.126 and Brevinema_sp._NWS_MAG_00003__testmultiplegenomes.RAST.CDS.932 and Brevinema_sp._NWS_MAG_00003__testmultiplegenomes.RAST.CDS.186 and Brevinema_sp._NWS_MAG_00003__testmultiplegenomes.RAST.CDS.724 and Brevinema_sp._NWS_MAG_00003__testmultiplegenomes.RAST.CDS.124 and Brevinema_sp._NWS_MAG_00003__testmultiplegenomes.RAST.CDS.123 and Brevinema_sp._NWS_MAG_00003__testmultiplegenomes.RAST.CDS.550 and Brevinema_sp._NWS_MAG_00003__testmultiplegenomes.RAST.CDS.188 and Brevinema_sp._NWS_MAG_00003__testmultiplegenomes.RAST.CDS.140 and Brevinema_sp._NWS_MAG_00003__testmultiplegenomes.RAST.CDS.551 and Brevinema_sp._NWS_MAG_00003__testmultiplegenomes.RAST.CDS.1082 and Brevinema_sp._NWS_MAG_00003__testmultiplegenomes.RAST.CDS.543 and Brevinema_sp._NWS_MAG_00003__testmultiplegenomes.RAST.CDS.544 and Brevinema_sp._NWS_MAG_00003__testmultiplegenomes.RAST.CDS.625) or Brevinema_sp._NWS_MAG_00003__testmultiplegenomes.RAST.CDS.412 or Brevinema_sp._NWS_MAG_00003__testmultiplegenomes.RAST.CDS.112 or Brevinema_sp._NWS_MAG_00003__testmultiplegenomes.RAST.CDS.115 | -
N-Acetyl-D-glucosamine(anhydrous)N-Acetylmuramyl-tripeptide amidase | H2O + N-Acetyl-D-glucosamine(anhydrous)N-Acetylmuramyl-tripeptide ⇌ L-alanine-D-glutamate-meso-2,6-diaminoheptanedioate + N-Acetyl-D-glucosamine(anhydrous)N-Acetylmuramic acid | cytosol_0 | - | Brevinema_sp._NWS_MAG_00003__testmultiplegenomes.RAST.CDS.151 or Brevinema_sp._NWS_MAG_00003__testmultiplegenomes.RAST.CDS.388 | -
anhydrous-N-Acetylmuramyl-tripeptide amidase | H2O + 1,6-anhydrous-N-Acetylmuramyl-tripeptide ⇌ L-alanine-D-glutamate-meso-2,6-diaminoheptanedioate + 1,6-anhydrous-N-Acetylmuramate | cytosol_0 | - | Brevinema_sp._NWS_MAG_00003__testmultiplegenomes.RAST.CDS.388 or Brevinema_sp._NWS_MAG_00003__testmultiplegenomes.RAST.CDS.151 | -
anhydrous-N-Acetylmuramyl-tetrapeptide amidase | H2O + 1,6-anhydrous-N-Acetylmuramyl-tetrapeptide ⇌ L-alanine-D-glutamate-meso-2,6-diaminoheptanedioate-D-alanine + 1,6-anhydrous-N-Acetylmuramate | cytosol_0 | - | Brevinema_sp._NWS_MAG_00003__testmultiplegenomes.RAST.CDS.388 or Brevinema_sp._NWS_MAG_00003__testmultiplegenomes.RAST.CDS.151 | -
NADH:hydrogen-peroxide oxidoreductase | NADH + H2O2 + H+ → 2 H2O + NAD | cytosol_0 | 1.11.1.1 | Brevinema_sp._NWS_MAG_00003__testmultiplegenomes.RAST.CDS.234 | -
fatty-acid--CoA ligase (hexadecenoate), peroxisomal | ATP + CoA + hexadecenoate → PPi + AMP + Hexadecenoyl-CoA | cytosol_0 | - | Brevinema_sp._NWS_MAG_00003__testmultiplegenomes.RAST.CDS.681 | -
1-octadec-7-enoyl-sn-glycerol 3-phosphate O-acyltransferase (n-C18:1) | H+ + Octadecenoyl-ACP + 1-octadec-11-enoyl-sn-glycerol 3-phosphate → ACP + 1,2-dioctadec-11-enoyl-sn-glycerol 3-phosphate | cytosol_0 | 2.3.1.51 | Brevinema_sp._NWS_MAG_00003__testmultiplegenomes.RAST.CDS.924 | -
3-hydroxyacyl-[acyl-carrier-protein] dehydratase (n-C18:0) | R-3-Hydroxyoctadecanoyl-acyl-carrierprotein- ⇌ H2O + trans-octadec-2-enoyl-[acyl-carrier protein] | cytosol_0 | 4.2.1.61 | Brevinema_sp._NWS_MAG_00003__testmultiplegenomes.RAST.CDS.1057 | -
enoyl-[acyl-carrier-protein] reductase (NADH) (n-C18:0) | NADH + H+ + trans-octadec-2-enoyl-[acyl-carrier protein] ⇌ NAD + Octadecanoyl-ACP | cytosol_0 | 1.3.1.9 | Brevinema_sp._NWS_MAG_00003__testmultiplegenomes.RAST.CDS.974 | -
1-octadecanoyl-sn-glycerol 3-phosphate O-acyltransferase (n-C18:0) | 2 H+ + Octadecanoyl-ACP + 1-octadecanoyl-sn-glycerol 3-phosphate → ACP + 1,2-dioctadecanoyl-sn-glycerol 3-phosphate | cytosol_0 | 2.3.1.51 | Brevinema_sp._NWS_MAG_00003__testmultiplegenomes.RAST.CDS.924 | -
10-methyl-3-hydroxy-dodecanoyl-ACP hydro-lyase | 10-methyl-3-hydroxy-dodecanoyl-ACP ⇌ H2O + 10-methyl-trans-dodec-2-enoyl-ACP | cytosol_0 | 4.2.1.0 | Brevinema_sp._NWS_MAG_00003__testmultiplegenomes.RAST.CDS.1057 | -
10-methyl-trans-dodec-2-enoyl-ACP:NAD+ oxidoreductase (A-specific) | NADH + H+ + 10-methyl-trans-dodec-2-enoyl-ACP → NAD + 10-methyl-dodecanoyl-ACP | cytosol_0 | 1.3.1.0 | Brevinema_sp._NWS_MAG_00003__testmultiplegenomes.RAST.CDS.974 | -
3-Oxooctodecanoyl-ACP:malonyl-[acyl-carrier-protein] C-acyltransferase (decarboxylating) | hexadecanoyl-acp + Malonyl-acyl-carrierprotein- → CO2 + ACP + 3-Oxooctodecanoyl-ACP | cytosol_0 | 2.3.1.0 | Brevinema_sp._NWS_MAG_00003__testmultiplegenomes.RAST.CDS.559 | -
3-Hydroxyoctodecanoyl-ACP:NADP+ oxidoreductase | NADPH + H+ + 3-Oxooctodecanoyl-ACP ⇌ NADP + 3-Hydroxyoctodecanoyl-ACP | cytosol_0 | 1.1.1.0 | Brevinema_sp._NWS_MAG_00003__testmultiplegenomes.RAST.CDS.560 | -
trans-Octodec-2-enoyl-ACP hydro-lyase | 3-Hydroxyoctodecanoyl-ACP ⇌ H2O + trans-Octodec-2-enoyl-ACP | cytosol_0 | 4.2.1.0 | Brevinema_sp._NWS_MAG_00003__testmultiplegenomes.RAST.CDS.1057 | -
rxn04132 | H2O + 5-Hydroxyisourate → CO2 + H+ + (R)-Allantoin | cytosol_0 | - | unknown gene | -
Phosphatidylglycerol synthase (n-C14:1) | Glycerol-3-phosphate + CDP-1,2-ditetradec-7-enoylglycerol ⇌ CMP + Phosphatidylglycerophosphate ditetradec-7-enoyl | cytosol_0 | 2.7.8.5 | Brevinema_sp._NWS_MAG_00003__testmultiplegenomes.RAST.CDS.732 | -
FACOAL140(ISO) | ATP + CoA + fa1 → PPi + AMP + fa1coa | cytosol_0 | 6.2.1.3 | Brevinema_sp._NWS_MAG_00003__testmultiplegenomes.RAST.CDS.681 | -
isotetradecanoyl-1-acylglycerol-3-phosphate O-acyltransferase | fa1coa + 1-isotetradecanoyl-sn-glycerol 3-phosphate → CoA + H+ + 1,2-diisotetradecanoyl-sn-glycerol 3-phosphate | cytosol_0 | 2.3.1.51 | Brevinema_sp._NWS_MAG_00003__testmultiplegenomes.RAST.CDS.924 | -
9-methyl-trans-dec-2-enoyl-ACP:NAD+ oxidoreductase (A-specific) | NADH + H+ + 9-methyl-trans-dec-2-enoyl-ACP → NAD + 9-methyl-decanoyl-ACP | cytosol_0 | 1.3.1.0 | Brevinema_sp._NWS_MAG_00003__testmultiplegenomes.RAST.CDS.974 | -
4-methyl-trans-pent-2-enoyl-ACP:NAD+ oxidoreductase (A-specific) | NADH + H+ + 4-methyl-trans-pent-2-enoyl-ACP → NAD + 4-methyl-pentanoyl-ACP | cytosol_0 | 1.3.1.0 | Brevinema_sp._NWS_MAG_00003__testmultiplegenomes.RAST.CDS.974 | -
12-methyl-trans-tridec-2-enoyl-ACP:NAD+ oxidoreductase (A-specific) | NADH + H+ + 12-methyl-trans-tridec-2-enoyl-ACP → NAD + 12-methyl-tridecanoyl-ACP | cytosol_0 | 1.3.1.0 | Brevinema_sp._NWS_MAG_00003__testmultiplegenomes.RAST.CDS.974 | -
FACOAL170(ISO) | ATP + CoA + fa11 → PPi + AMP + fa11coa | cytosol_0 | 6.2.1.3 | Brevinema_sp._NWS_MAG_00003__testmultiplegenomes.RAST.CDS.681 | -
isoheptadecanoyl-1-acylglycerol-3-phosphate O-acyltransferase | fa11coa + 1-isoheptadecanoyl-sn-glycerol 3-phosphate → CoA + H+ + 1,2-diisoheptadecanoyl-sn-glycerol 3-phosphate | cytosol_0 | 2.3.1.51 | Brevinema_sp._NWS_MAG_00003__testmultiplegenomes.RAST.CDS.924 | -
4-methyl-3-hydroxy-hexanoyl-ACP hydro-lyase | 4-methyl-3-hydroxy-hexanoyl-ACP ⇌ H2O + 4-methyl-trans-hex-2-enoyl-ACP | cytosol_0 | 4.2.1.0 | Brevinema_sp._NWS_MAG_00003__testmultiplegenomes.RAST.CDS.1057 | -
4-methyl-trans-hex-2-enoyl-ACP:NAD+ oxidoreductase (A-specific) | NADH + H+ + 4-methyl-trans-hex-2-enoyl-ACP → NAD + 4-methyl-hexanoyl-ACP | cytosol_0 | 1.3.1.0 | Brevinema_sp._NWS_MAG_00003__testmultiplegenomes.RAST.CDS.974 | -
FACOAL150(ISO) | ATP + CoA + fa3 → PPi + AMP + fa3coa | cytosol_0 | 6.2.1.3 | Brevinema_sp._NWS_MAG_00003__testmultiplegenomes.RAST.CDS.681 | -
isopentadecanoyl-1-acylglycerol-3-phosphate O-acyltransferase | fa3coa + 1-isopentadecanoyl-sn-glycerol 3-phosphate → CoA + H+ + 1,2-diisopentadecanoyl-sn-glycerol 3-phosphate | cytosol_0 | 2.3.1.51 | Brevinema_sp._NWS_MAG_00003__testmultiplegenomes.RAST.CDS.924 | -
anteisoheptadecanoyl-CDPdiacylglycerol:sn-glycerol-3-phosphate 3-phosphatidyltransferase | Glycerol-3-phosphate + CDP-1,2-dianteisoheptadecanoylglycerol ⇌ CMP + Dianteisoheptadecanoylphosphatidylglycerophosphate | cytosol_0 | 2.7.8.5 | Brevinema_sp._NWS_MAG_00003__testmultiplegenomes.RAST.CDS.732 | -
Phosphatidylglycerol synthase (n-C14:0) | Glycerol-3-phosphate + CDP-1,2-ditetradecanoylglycerol ⇌ CMP + Phosphatidylglycerophosphate ditetradecanoyl | cytosol_0 | 2.7.8.5 | Brevinema_sp._NWS_MAG_00003__testmultiplegenomes.RAST.CDS.732 | -
isoheptadecanoyl-CDPdiacylglycerol:sn-glycerol-3-phosphate 3-phosphatidyltransferase | Glycerol-3-phosphate + CDP-1,2-diisoheptadecanoylglycerol ⇌ CMP + Diisoheptadecanoylphosphatidylglycerophosphate | cytosol_0 | 2.7.8.5 | Brevinema_sp._NWS_MAG_00003__testmultiplegenomes.RAST.CDS.732 | -
glycerol-3-phosphate acyltransferase (C16:0) | 2 H+ + Glycerol-3-phosphate + Palmitoyl-ACP → ACP + 1-hexadecanoyl-sn-glycerol 3-phosphate | cytosol_0 | 2.3.1.15 | Brevinema_sp._NWS_MAG_00003__testmultiplegenomes.RAST.CDS.58 | -
1-hexadecanoyl-sn-glycerol 3-phosphate O-acyltransferase (n-C16:0) | H+ + Palmitoyl-ACP + 1-hexadecanoyl-sn-glycerol 3-phosphate → ACP + 1,2-dihexadecanoyl-sn-glycerol 3-phosphate | cytosol_0 | 2.3.1.51 | Brevinema_sp._NWS_MAG_00003__testmultiplegenomes.RAST.CDS.924 | -
palmitoyl-1-acylglycerol-3-phosphate O-acyltransferase | Palmitoyl-CoA + 1-hexadecanoyl-sn-glycerol 3-phosphate → CoA + 1,2-dihexadecanoyl-sn-glycerol 3-phosphate | cytosol_0 | 2.3.1.51 | Brevinema_sp._NWS_MAG_00003__testmultiplegenomes.RAST.CDS.924 | -
8-methyl-trans-non-2-enoyl-ACP:NAD+ oxidoreductase (A-specific) | NADH + H+ + 8-methyl-trans-non-2-enoyl-ACP → NAD + 8-methyl-nonanoyl-ACP | cytosol_0 | 1.3.1.0 | Brevinema_sp._NWS_MAG_00003__testmultiplegenomes.RAST.CDS.974 | -
adenylate kinase (Inorganic triphosphate) | AMP + Triphosphate ⇌ ADP + PPi | cytosol_0 | - | Brevinema_sp._NWS_MAG_00003__testmultiplegenomes.RAST.CDS.143 | -
rxn04133 | H2O + 5-Hydroxyisourate → CO2 + H+ + Allantoin | cytosol_0 | - | unknown gene | -
3-hydroxyacyl-[acyl-carrier-protein] dehydratase (n-C14:1) | (R)-3-hydroxy-cis-myristol-7-eoyl-[acyl-carrier protein] ⇌ H2O + trans-3-cis-7-myristoleoyl-[acyl-carrier protein] | cytosol_0 | 4.2.1.61 | Brevinema_sp._NWS_MAG_00003__testmultiplegenomes.RAST.CDS.1057 | -
isotetradecanoyl-CDPdiacylglycerol:sn-glycerol-3-phosphate 3-phosphatidyltransferase | Glycerol-3-phosphate + CDP-1,2-diisotetradecanoylglycerol ⇌ CMP + Diisotetradecanoylphosphatidylglycerophosphate | cytosol_0 | 2.7.8.5 | Brevinema_sp._NWS_MAG_00003__testmultiplegenomes.RAST.CDS.732 | -
Phosphatidylglycerol synthase (n-C12:0) | Glycerol-3-phosphate + CDP-1,2-didodecanoylglycerol ⇌ CMP + Phosphatidylglycerophosphate didodecanoyl | cytosol_0 | 2.7.8.5 | Brevinema_sp._NWS_MAG_00003__testmultiplegenomes.RAST.CDS.732 | -
fatty-acid--CoA ligase (octadecenoate) | ATP + CoA + octadecenoate → PPi + AMP + Octadecenoyl-CoA | cytosol_0 | - | Brevinema_sp._NWS_MAG_00003__testmultiplegenomes.RAST.CDS.681 | -
Phosphatidylglycerol synthase (n-C16:1) | Glycerol-3-phosphate + CDP-1,2-dihexadec-9-enoylglycerol ⇌ CMP + Phosphatidylglycerophosphate dihexadec-9-enoyl | cytosol_0 | 2.7.8.5 | Brevinema_sp._NWS_MAG_00003__testmultiplegenomes.RAST.CDS.732 | -
RXN-13329 | NH3 + Glyoxalate → H2O + Iminoglycine | cytosol_0 | - | unknown gene | -
enterobactin Fe(III) binding (spontaneous) | Enterobactin + fe3 → Fe-enterochlin | extracellular_0 | - | unknown gene | -
S-adenosylmethione:2-demethylmenaquinone methyltransferase | S-Adenosyl-L-methionine + 2-Demethylmenaquinone 8 → H+ + Menaquinone 8 + S-Adenosyl-homocysteine | cytosol_0 | - | unknown gene | -
NADH dehydrogenase (menaquinone-8 & 0 protons) | NADH + H+ + Menaquinone 8 → NAD + Menaquinol 8 | cytosol_0 | 1.6.5.3 | Brevinema_sp._NWS_MAG_00003__testmultiplegenomes.RAST.CDS.1086 or Brevinema_sp._NWS_MAG_00003__testmultiplegenomes.RAST.CDS.1035 | -
L-Lactate dehydrogenase (menaquinone) | L-Lactate + Menaquinone 8 → Pyruvate + Menaquinol 8 | cytosol_0 | 1.1.2.3 | Brevinema_sp._NWS_MAG_00003__testmultiplegenomes.RAST.CDS.1028 | -
rxn12008 | Isopentenyldiphosphate + all-trans-Heptaprenyl diphosphate → PPi + H+ + Farnesylfarnesylgeraniol | cytosol_0 | 2.5.1.- | unknown gene | -
diacylglycerol kinase (n-C18:0) | 1,2-Diacyl-sn-glycerol dioctadecanoyl + ATP → 1,2-dioctadecanoyl-sn-glycerol 3-phosphate + ADP | cytosol_0 | 2.7.1.107 | unknown gene | -
menaquinone biosynthesis protein related | Isochorismate + 2-Oxoglutarate + H+ → SHCHC + CO2 + Pyruvate | cytosol_0 | 2.5.1.64, 4.1.1.71, 4.1.3.- | unknown gene | -
O-Succinylbenzoyl-CoA 1,4-dihydroxy-2-naphthoate-lyase | Succinylbenzoyl-CoA → CoA + 1-4-Dihydroxy-2-naphthoate | cytosol_0 | 4.1.3.36 | unknown gene | -
2-octaprenylphenol hydroxylase | 2 2-Octaprenylphenol + O2 → 2 2-Octaprenyl-6-hydroxyphenol | cytosol_0 | - | unknown gene | -
Adenosine 3 5 bisphosphate 3 phosphohydrolase | Adenosine 3-5-bisphosphate + H2O → AMP + Phosphate | cytosol_0 | 3.1.3.7 | unknown gene | -
UDP-N-acetyl-D-glucosamine pyrophosphohydrolase (periplasm) | 2 H+ + N-Acetyl-D-glucosamine1-phosphate + UMP → UDP-N-acetylglucosamine + H2O | cytosol_0 | 3.6.1.45 | unknown gene | -
LPS heptose kinase I (LPS core synthesis) | heptosyl-heptosyl-kdo2-lipidA + ATP → ADP + 4 H+ + phospho-heptosyl-heptosyl-kdo2-lipidA | cytosol_0 | - | unknown gene | -
heptosyltransferase III (LPS core synthesis) | phospho-heptosyl-heptosyl-kdo2-lipidA + ADP-L-glycero-D-manno-heptose → ADP + heptosyl-phospho-heptosyl-heptosyl-kdo2-lipidA | cytosol_0 | - | unknown gene | -
LPS heptose kinase II (LPS core synthesis) | ATP + heptosyl-phospho-heptosyl-heptosyl-kdo2-lipidA → phospho-heptosyl-phospho-heptosyl-heptosyl-kdo2-lipidA + H+ + ADP | cytosol_0 | - | unknown gene | -
3-deoxy-D-manno-octulosonic acid transferase III (LPS core biosynthesis) | CMP-KDO + phospho-heptosyl-phospho-heptosyl-heptosyl-kdo2-lipidA → CMP + kdo-phospho-heptosyl-phospho-heptosyl-heptosyl-kdo2-lipidA + H+ | cytosol_0 | - | unknown gene | -
rhamnosyltransferase I (LPS core biosynthesis) | dTDP-rhamnose + kdo-phospho-heptosyl-phospho-heptosyl-heptosyl-kdo2-lipidA + 4 H+ → inner core oligosaccharide lipid A + dTDP | cytosol_0 | - | unknown gene | -
glucosyltransferase I (LPS core synthesis) | UDP-glucose + inner core oligosaccharide lipid A → 4 H+ + glucosyl-inner core oligosaccharide lipid A + UDP | cytosol_0 | - | unknown gene | -
galactosyltransferase I (LPS core synthesis) | UDP-glucose + glucosyl-inner core oligosaccharide lipid A → galactosyl-glucosyl-inner core oligosaccharide lipid A + UDP | cytosol_0 | - | unknown gene | -
glucosyltransferase II (LPS core synthesis) | UDP-glucose + galactosyl-glucosyl-inner core oligosaccharide lipid A → UDP + glucosyl-galactosyl-glucosyl-inner core oligosaccharide lipid A | cytosol_0 | - | unknown gene | -
glucosyltransferase III (LPS core synthesis) | glucosyl-galactosyl-glucosyl-inner core oligosaccharide lipid A + UDP-glucose → UDP + glucosyl-glucosyl-galactosyl-glucosyl-inner core oligosaccharide lipid A | cytosol_0 | - | unknown gene | -
heptosyltransferase IV (LPS core synthesis) | ADP-L-glycero-D-manno-heptose + glucosyl-glucosyl-galactosyl-glucosyl-inner core oligosaccharide lipid A → core oligosaccharide lipid A + ADP | cytosol_0 | - | unknown gene | -
2-octaprenyl-6-methoxyphenol hydroxylase | O2 + 2-Octaprenyl-6-methoxyphenol → 2-Octaprenyl-6-methoxy-1,4-benzoquinone + H2O | cytosol_0 | - | unknown gene | -
Maltodextrin phosphorylase (maltopentaose) | Phosphate + Maltopentaose ⇌ Glucose-1-phosphate + Maltotetraose | cytosol_0 | - | Brevinema_sp._NWS_MAG_00003__testmultiplegenomes.RAST.CDS.638 | -
Maltodextrin phosphorylase (maltohexaose) | Phosphate + Maltohexaose ⇌ Glucose-1-phosphate + Maltopentaose | cytosol_0 | - | Brevinema_sp._NWS_MAG_00003__testmultiplegenomes.RAST.CDS.638 | -
Maltodextrin glucosidase (maltohexaose) | Maltopentaose + D-Glucose → Maltohexaose + H2O | cytosol_0 | - | unknown gene | -
Amylomaltase (maltohexaose) | Maltose + Maltohexaose ⇌ D-Glucose + Maltoheptaose | cytosol_0 | 2.4.1.25 | Brevinema_sp._NWS_MAG_00003__testmultiplegenomes.RAST.CDS.691 | -
biotin-carboxyl-carrier-protein:carbon-dioxide ligase (ADP-forming) | ATP + H2CO3 + Holo-[carboxylase] → ADP + Phosphate + H+ + Carboxybiotin-carboxyl-carrier protein | cytosol_0 | 6.3.4.14 | Brevinema_sp._NWS_MAG_00003__testmultiplegenomes.RAST.CDS.737 and Brevinema_sp._NWS_MAG_00003__testmultiplegenomes.RAST.CDS.478 and Brevinema_sp._NWS_MAG_00003__testmultiplegenomes.RAST.CDS.988 | -
Acetyl-CoA:carbon-dioxide ligase (ADP-forming) | Acetyl-CoA + Carboxybiotin-carboxyl-carrier protein → Malonyl-CoA + Holo-[carboxylase] | cytosol_0 | 6.4.1.2 | Brevinema_sp._NWS_MAG_00003__testmultiplegenomes.RAST.CDS.294 | -
peptide-methionine:thioredoxin-disulfide S-oxidoreductase | H2O + trdox + Peptide-L-methionine ⇌ trdrd + Peptide-L-methionine (R)-S-oxide | cytosol_0 | 1.8.4.12 | Brevinema_sp._NWS_MAG_00003__testmultiplegenomes.RAST.CDS.552 | -
hydrogen peroxide reductase (thioredoxin) | H2O2 + trdrd → 2 H2O + trdox | cytosol_0 | 1.11.1.- | Brevinema_sp._NWS_MAG_00003__testmultiplegenomes.RAST.CDS.8 | -